Adenosylcobalamin biosynthesis in Pedobacter hartonius

Class: Cofactor biosynthesis. Proteins placed by automatic annotation (unreviewed entries).

Sub-pathway: cob(II)yrinate a,c-diamide from sirohydrochlorin (anaerobic route)
Step 6 of 10: cobalt-precorrin-5B (C(1))-methyltransferase (EC 2.1.1.195). Genes: cbiD (SAMN05443550_106159, A0A1H4EU54)
  Co-precorrin-5B + S-adenosyl-L-methionine = Co-precorrin-6A + S-adenosyl-L-homocysteine [RHEA:26285]
Step 10 of 10: cobyrinate a,c-diamide synthase (glutamine-hydrolyzing) (EC 6.3.5.11). Genes: cbiA (SAMN05443550_10681, A0A1H4EPD5)
  cob(II)yrinate + 2 L-glutamine + 2 ATP + 2 H2O = cob(II)yrinate a,c diamide + 2 L-glutamate + 2 ADP + 2 phosphate + 2 H(+) [RHEA:26289]

Sub-pathway: adenosylcobalamin from cob(II)yrinate a,c-diamide
Step 2 of 7: corrinoid adenosyltransferase (EC 2.5.1.17). Genes: SAMN05443550_10369 (A0A1H4ARF3), SAMN05443550_104316 (A0A1H4D3V2)
  2 cob(II)alamin + reduced [electron-transfer flavoprotein] + 2 ATP = 2 adenosylcob(III)alamin + 2 triphosphate + oxidized [electron-transfer flavoprotein] + 3 H(+) [RHEA:28671]
  2 cob(II)yrinate a,c diamide + reduced [electron-transfer flavoprotein] + 2 ATP = 2 adenosylcob(III)yrinate a,c-diamide + 2 triphosphate + oxidized [electron-transfer flavoprotein] + 3 H(+) [RHEA:11528]
Step 5 of 7: adenosylcobinamide-phosphate guanylyltransferase (EC 2.7.7.62); adenosylcobinamide kinase (EC 2.7.1.156). Genes: SAMN05443550_10368 (A0A1H4ARB8)
  adenosylcob(III)inamide phosphate + GTP + H(+) = adenosylcob(III)inamide-GDP + diphosphate [RHEA:22712]
  adenosylcob(III)inamide + GTP = adenosylcob(III)inamide phosphate + GDP + H(+) [RHEA:15765]
  adenosylcob(III)inamide + ATP = adenosylcob(III)inamide phosphate + ADP + H(+) [RHEA:15769]
Step 7 of 7: adenosylcobinamide-GDP ribazoletransferase (EC 2.7.8.26). Genes: cobS (SAMN05443550_10367, A0A1H4AR57)
  alpha-ribazole 5'-phosphate + adenosylcob(III)inamide-GDP = adenosylcob(III)alamin 5'-phosphate + GMP + H(+) [RHEA:23560]
  alpha-ribazole + adenosylcob(III)inamide-GDP = adenosylcob(III)alamin + GMP + H(+) [RHEA:16049]

Not placed at a step:
Other members. Genes: cobD (SAMN05443550_10375, A0A1H4ART9), cobQ (SAMN05443550_10377, A0A1H4ASG6), SAMN05443550_106154 (A0A1H4EU03), SAMN05443550_106155 (A0A1H4EUC1), SAMN05443550_106156 (A0A1H4EUD5), SAMN05443550_106157 (A0A1H4EUE6), SAMN05443550_106158 (A0A1H4EUJ9)
